# Phosphotransferase system (PTS) - Wukongibacter sp. M2B1
KEGG pathway wuk02060
Organism: Wukongibacter sp. M2B1 (Prokaryotes > Bacteria > Clostridia > Wukongibacter)
The steps and any description are KEGG's general ones. This genome's genes are matched to them by orthology.
Only part of this genome's gene assignments is listed here.
Class: Environmental Information Processing > Membrane transport

The phosphoenolpyruvate (PEP)-dependent phosphotransferase system (PTS) is a major mechanism used by bacteria for uptake of carbohydrates, particularly hexoses, hexitols, and disaccharides, where the source of energy is from PEP. The PTS consists of two general components, enzyme I (EI) and histidine phosphocarrier protein (HPr), and of membrane-bound sugar specific permeases (enzymes II). Each enzyme II (EII) complex consists of one or two hydrophobic integral membrane domains (domains C and D) and two hydrophilic domains (domains A and B). EII complexes may exist as distinct proteins or as a single multidomain protein. The PTS catalyzes the uptake of carbohydrates and their conversion into their respective phosphoesters during transport. There are four successive phosphoryl transfers in the PTS. Initial autophosphorylation of EI, using PEP as a substrate, is followed by transfer of the phosphoryl group from EI to HPr. EIIA catalyzes the self-phosphoryl transfer from HPr after which the phosphoryl group is transferred to histidine or cysteine residues of EIIB. The sugar is transported through the membrane-bound EIIC and is phosphorylated by the appropriate sugar-specific EIIB.

## Interactions and regulation (reference wiring, genes placed by orthology)
Key: -> activation, -| inhibition, => induced expression, =| repressed expression, --- binding, -+- dissociation, ..> indirect effect, -/- lost interaction, ... state change.
D-Glucose is linked to R9X45_10970 [crr]/R9X45_22595 [crr] (relation type not given)
R9X45_10970 [crr]/R9X45_22595 [crr] is linked to D-Glucose 6-phosphate (relation type not given)
Maltose/D-Glucose is linked to R9X45_10970 [crr]/R9X45_22595 [crr] (relation type not given)
R9X45_10970 [crr]/R9X45_22595 [crr] is linked to Maltose 6'-phosphate/D-Glucose 6-phosphate (relation type not given)
Arbutin/Salicin/Cellobiose is linked to R9X45_10970 [crr]/R9X45_22595 [crr] (relation type not given)
R9X45_10970 [crr]/R9X45_22595 [crr] is linked to Arbutin 6-phosphate/Salicin 6-phosphate/6-Phospho-beta-D-glucosyl-(1,4)-D-glucose (relation type not given)
alpha,alpha-Trehalose is linked to R9X45_10970 [crr]/R9X45_22595 [crr] (relation type not given)
R9X45_10970 [crr]/R9X45_22595 [crr] is linked to alpha,alpha'-Trehalose 6-phosphate (relation type not given)
N-Acetylmuramate is linked to R9X45_10970 [crr]/R9X45_22595 [crr] (relation type not given)
R9X45_10970 [crr]/R9X45_22595 [crr] is linked to N-Acetylmuramic acid 6-phosphate (relation type not given)

## Genes
R9X45_10970: PTS glucose transporter subunit IIA [K02777; EC 2.7.1.-]
R9X45_22595: PTS glucose transporter subunit IIA [K02777; EC 2.7.1.-]
